Organism: Deinococcus humi. Proteins placed by automatic annotation (unreviewed entries).

Member: thymidylate synthase (EC 2.1.1.45). Genes: thyA (HNQ08_004231, A0A7W8NHT5)
  dUMP + (6R)-5,10-methylene-5,6,7,8-tetrahydrofolate = 7,8-dihydrofolate + dTMP [RHEA:12104]

Pathway: dTTP biosynthesis (pyrimidine metabolism) in Deinococcus humi.
